MapMan bin: Protein biosynthesis > organelle machinery > translation elongation > elongation factor (EF-Ts)
Species: Micromonas commoda
Database: MapMan bin assignment (PLAZA 5.0)
Identifier: 17.7.4.2
Parent bin: Protein biosynthesis > organelle machinery > translation elongation

Genes assigned to this bin (2):
- MCO09G542
- MCO11G836
